Multi-process regulation > UPR (Unfolded Protein Response) signalling > S1P/S2P-bZIP17/28 pathway > transcription factor protease (S1P)
Trifolium pratense, MapMan bin assignment (PLAZA 5.0)

Identifier: 27.11.2.1
Parent bin: Multi-process regulation > UPR (Unfolded Protein Response) signalling > S1P/S2P-bZIP17/28 pathway

Genes assigned to this bin (1):
- TPR.G10041
